DNA replication - Amycolatopsis albispora
KEGG pathway aab03030
Organism: Amycolatopsis albispora (Prokaryotes > Bacteria > Actinomycetota > Amycolatopsis)
Derived from the reference map by orthology, which does not show that the pathway is active here.
Class: Genetic Information Processing > Replication and repair

A complex network of interacting proteins and enzymes is required for DNA replication. Generally, DNA replication follows a multistep enzymatic pathway. At the DNA replication fork, a DNA helicase (DnaB or MCM complex) precedes the DNA synthetic machinery and unwinds the duplex parental DNA in cooperation with the SSB or RPA. On the leading strand, replication occurs continuously in a 5 to 3 direction, whereas on the lagging strand, DNA replication occurs discontinuously by synthesis and joining of short Okazaki fragments. In prokaryotes, the leading strand replication apparatus consists of a DNA polymerase (pol III core), a sliding clamp (beta), and a clamp loader (gamma delta complex). The DNA primase (DnaG) is needed to form RNA primers. Normally, during replication of the lagging-strand DNA template, an RNA primer is removed either by an RNase H or by the 5 to 3 exonuclease activity of DNA pol I, and the DNA ligase joins the Okazaki fragments. In eukaryotes, three DNA polymerases (alpha, delta, and epsilon) have been identified. DNA primase forms a permanent complex with DNA polymerase alpha. PCNA and RFC function as a clamp and a clamp loader. FEN 1 and RNase H1 remove the RNA from the Okazaki fragments and DNA ligase I joins the DNA.

Genes:
A4R43_17675: hypothetical protein [K02342; EC 2.7.7.7]
A4R43_17930: DNA polymerase III subunit alpha [K02337; EC 2.7.7.7]
A4R43_36505: DNA polymerase III subunit alpha [K02337; EC 2.7.7.7]
A4R43_27445: DNA polymerase III subunit gamma/tau [K02343; EC 2.7.7.7]
A4R43_26950: DNA polymerase III subunit delta' [K02341; EC 2.7.7.7]
A4R43_39380: DNA polymerase III subunit delta [K02340; EC 2.7.7.7]
A4R43_27180: DNA polymerase III subunit beta [K02338; EC 2.7.7.7]
A4R43_30425: DNA polymerase III subunit beta [K02338; EC 2.7.7.7]
A4R43_30730: replicative DNA helicase [K02314; EC 5.6.2.3]
A4R43_39840: DNA primase [K02316; EC 2.7.7.101]
A4R43_30765: single-stranded DNA-binding protein [K03111]
A4R43_38800: hypothetical protein [K03111]
rnhA (A4R43_40745): ribonuclease HI [K03469; EC 3.1.26.4]
A4R43_36040: bifunctional RNase H/acid phosphatase [K22316; EC 3.1.26.4, 3.1.3.73]
A4R43_18435: ribonuclease HII [K03470; EC 3.1.26.4]
A4R43_14855: DNA polymerase I [K02335; EC 2.7.7.7]
A4R43_07250: DNA ligase (NAD(+)) LigA [K01972; EC 6.5.1.2]
A4R43_20070: DNA ligase (NAD(+)) LigA [K01972; EC 6.5.1.2]
